Multi-process regulation > UPR (Unfolded Protein Response) signalling > IRE1-bZIP60 pathway > bifunctional protein kinase and ribonuclease (IRE1)
Manihot esculenta, MapMan bin assignment (MapMan store resource 540)

Identifier: 27.11.1.1
Parent bin: Multi-process regulation > UPR (Unfolded Protein Response) signalling > IRE1-bZIP60 pathway

Genes assigned to this bin (2):
- LOC110609724 (serine/threonine-protein kinase/endoribonuclease IRE1a)
- LOC110615753 (serine/threonine-protein kinase/endoribonuclease IRE1b)
